One subsystem of phaeogem Schizocladia ischiensis, a genome-scale metabolic model of Schizocladia ischiensis: 8 reactions and 4 genes.

- phytate + H2O → D-myo-inositol (1,2,3,4,5)-pentakisphosphate + phosphate in the cytosol. 6-phytase, encoded by (S_ischiensis_contig58_15977_1 and S_ischiensis_contig51_14879_1) or (S_ischiensis_contig31_10053_1) or (S_ischiensis_contig64_17237_1).
- D-myo-inositol (1,2,3,4,5)-pentakisphosphate + H2O → D-myo-inositol (1,2,3,4) tetrakisphosphate + phosphate in the cytosol. RXN-7301, encoded by (S_ischiensis_contig64_17237_1) or (S_ischiensis_contig31_10053_1) or (S_ischiensis_contig58_15977_1 and S_ischiensis_contig51_14879_1).
- D-myo-inositol (1,2,3,4) tetrakisphosphate + H2O → D-myo-inositol (1,2,3) trisphosphate + phosphate in the cytosol. RXN-7302, encoded by (S_ischiensis_contig31_10053_1) or (S_ischiensis_contig64_17237_1) or (S_ischiensis_contig58_15977_1 and S_ischiensis_contig51_14879_1).
- D-myo-inositol (1,2,3) trisphosphate + H2O → D-myo-inositol (1,2) bisphosphate + phosphate in the cytosol. RXN-7250, encoded by (S_ischiensis_contig31_10053_1) or (S_ischiensis_contig64_17237_1) or (S_ischiensis_contig58_15977_1 and S_ischiensis_contig51_14879_1).
- D-myo-inositol (1,2) bisphosphate + H2O → 1D-myo-inositol 2-monophosphate + phosphate in the cytosol. RXN-7246, encoded by (S_ischiensis_contig31_10053_1) or (S_ischiensis_contig64_17237_1) or (S_ischiensis_contig58_15977_1 and S_ischiensis_contig51_14879_1).
- D-myo-inositol (1,2,3,4) tetrakisphosphate + H2O → D-myo-inositol (2,3,4) trisphosphate + phosphate in the cytosol. RXN-7303, encoded by (S_ischiensis_contig31_10053_1) or (S_ischiensis_contig64_17237_1) or (S_ischiensis_contig58_15977_1 and S_ischiensis_contig51_14879_1).
- D-myo-inositol (2,3,4) trisphosphate + H2O → D-myo-inositol (2,4) bisphosphate + phosphate in the cytosol. RXN-7304, encoded by (S_ischiensis_contig31_10053_1) or (S_ischiensis_contig64_17237_1) or (S_ischiensis_contig58_15977_1 and S_ischiensis_contig51_14879_1).
- D-myo-inositol (2,4) bisphosphate + H2O → 1D-myo-inositol 2-monophosphate + phosphate in the cytosol. RXN-7305, encoded by (S_ischiensis_contig31_10053_1) or (S_ischiensis_contig64_17237_1) or (S_ischiensis_contig58_15977_1 and S_ischiensis_contig51_14879_1).

Genes: S_ischiensis_contig58_15977_1, S_ischiensis_contig51_14879_1, S_ischiensis_contig31_10053_1, S_ischiensis_contig64_17237_1

Subsystem: phytate degradation II